Fatty acid biosynthesis in Microvirga guangxiensis

Class: Lipid metabolism. Proteins placed by automatic annotation (unreviewed entries).

Member: enoyl-[acyl-carrier-protein] reductase (NADH) (EC 1.3.1.9). Genes: SAMN02927923_00051 (A0A1G5AWP8), SAMN02927923_01385 (A0A1G5G5E8), SAMN02927923_02818 (A0A1G5JQB0)
  a 2,3-saturated acyl-[ACP] + NAD(+) = a (2E)-enoyl-[ACP] + NADH + H(+) [RHEA:10240]
Member: beta-ketoacyl-[acyl-carrier-protein] synthase III (EC 2.3.1.180). Genes: fabH (SAMN02927923_02554, A0A1G5J8H4)
  malonyl-[ACP] + acetyl-CoA + H(+) = 3-oxobutanoyl-[ACP] + CO2 + CoA [RHEA:12080]
Member: 3-hydroxyacyl-[acyl-carrier-protein] dehydratase (EC 4.2.1.59); trans-2-decenoyl-[acyl-carrier-protein] isomerase (EC 5.3.3.14). Genes: fabA (SAMN02927923_01387, A0A1G5G656)
  a (3R)-hydroxyacyl-[ACP] = a (2E)-enoyl-[ACP] + H2O [RHEA:13097]
  (3R)-hydroxydecanoyl-[ACP] = (2E)-decenoyl-[ACP] + H2O [RHEA:41860]
  (2E)-decenoyl-[ACP] = (3Z)-decenoyl-[ACP] [RHEA:23568]
Member: 3-oxoacyl-[acyl-carrier-protein] reductase (EC 1.1.1.100). Genes: SAMN02927923_00227 (A0A1G5BGD7)
  a (3R)-hydroxyacyl-[ACP] + NADP(+) = a 3-oxoacyl-[ACP] + NADPH + H(+) [RHEA:17397]
Member: beta-ketoacyl-[acyl-carrier-protein] synthase I (EC 2.3.1.41); beta-ketoacyl-[acyl-carrier-protein] synthase II (EC 2.3.1.179). Genes: SAMN02927923_00225 (A0A1G5BFP5), SAMN02927923_01809 (A0A1G5HL19)
  a fatty acyl-[ACP] + malonyl-[ACP] + H(+) = a 3-oxoacyl-[ACP] + holo-[ACP] + CO2 [RHEA:22836]
  (9Z)-hexadecenoyl-[ACP] + malonyl-[ACP] + H(+) = 3-oxo-(11Z)-octadecenoyl-[ACP] + holo-[ACP] + CO2 [RHEA:55040]
Other members. Genes: acpP (SAMN02927923_00226, A0A1G5BFS3), SAMN02927923_02265 (A0A1G5ISV2)
